Organism: Halorubrum distributum JCM 9100. Proteins placed by automatic annotation (unreviewed entries).

Sub-pathway: AMP from ADP
Step 1 of 1: adenylate kinase (EC 2.7.4.3). Genes: adk (C465_07458, M0EPN3)
  AMP + ATP = 2 ADP [RHEA:12973]

Pathway: AMP biosynthesis via salvage pathway (purine metabolism) in Halorubrum distributum JCM 9100.
